Clusters of the STRING functional association network
Organism: Arabidopsis thaliana

EB1, C-terminal, and Protein SPIRAL1-like: TUBB6, EB1A, MAP65-2, EB1B, SPR1
Mixed, incl. Vps4 oligomerisation, C-terminal, and Circumnutation: F26K10.190, MAP65-1, PER60, AAA1, TOR1
Mixed, incl. Microtubule-associated protein 70, and Leucine Rich repeats (2 copies): AIR9, TBL18, TBL8, TBL9, MAP70.4
Mixed, incl. Protein deneddylation, and Cullin family protein binding: AT3G25880, F14P1.15, F7H2.19, SWI2, F4JAZ8_ARATH, ASK11, DDB1B, ECR1, RUB3, F12F1.16, ASK12, F1I21.19, AXR1, CSN8, CSN1, DET1, ASK15, DDB2, CSN4, CAND1, CSN5A, CUL4, CSN6B, CSN6A, CSN2, CSN3, ATCSA-1, RBX1A, CUL1, Q94C55_ARATH, CSN7, DDA1, SKP1B, CSN5B, COP10, ASK4-2, NEDP1, ASK9-2, ASK7-2, ASK8-2, Q9LTV9_ARATH, DDB1A, RBX1B, F15G16.190, AAR3, RCE1, RUB1, CUL2, T6H20.60, ASK18, F16J13.170, SKIP32, F23H11.12, F23H11.11, RCE2, CHR8, AXL1
Protein neddylation, and Cullin family protein binding: AT3G25880, F7H2.19, ASK11, ECR1, RUB3, F12F1.16, ASK12, F1I21.19, AXR1, ASK15, CAND1, RBX1A, SKP1B, ASK4-2, NEDP1, Q9LTV9_ARATH, RBX1B, AAR3, RCE1, RUB1, CUL2, ASK18, SKIP32, F23H11.12, F23H11.11, RCE2, AXL1
Cullin family protein binding, and Cullin: F7H2.19, ASK11, ASK12, F1I21.19, ASK15, CAND1, RBX1A, SKP1B, ASK4-2, RBX1B, CUL2, ASK18, SKIP32, F23H11.12, F23H11.11
Mixed, incl. Zinc finger, RING-H2-type, and Cullin: ASK15, RBX1A, SKP1B, ASK4-2, RBX1B, CUL2, F23H11.11
Protein neddylation: ECR1, RUB3, F12F1.16, AXR1, NEDP1, Q9LTV9_ARATH, AAR3, RCE1, RUB1, RCE2, AXL1
Protein neddylation, and deNEDDylase activity: ECR1, F12F1.16, AXR1, NEDP1, RUB1, RCE2
Mixed, incl. Ribosomal protein L37ae/L37e, and Ribosomal protein L14: RPL18A, ARP2, F19P19.16, RPL34A, RPL37B, Dl4055W, RPL37A, RPL37AC, RPL35AA, F28H19.11, RPL7A, RPL14A
Mixed, incl. COP9 signalosome, and Transcription-coupled nucleotide-excision repair: F14P1.15, SWI2, F4JAZ8_ARATH, DDB1B, CSN8, CSN1, DET1, DDB2, CSN4, CSN5A, CUL4, CSN6B, CSN6A, CSN2, CSN3, ATCSA-1, Q94C55_ARATH, CSN7, DDA1, CSN5B, COP10, DDB1A, F15G16.190, T6H20.60, F16J13.170, CHR8
COP9 signalosome, and Cullin: F4JAZ8_ARATH, DDB1B, CSN8, CSN1, DET1, DDB2, CSN4, CSN5A, CUL4, CSN6B, CSN6A, CSN2, CSN3, Q94C55_ARATH, CSN7, DDA1, CSN5B, DDB1A, T6H20.60, F16J13.170
Signalosome: CSN8, CSN1, CSN4, CSN5A, CSN6A, CSN2, CSN3, CSN7
Mixed, incl. Ribosomal protein L37ae/L37e, and Ribosomal protein L14: RPL34A, RPL37B, RPL37AC, RPL35AA, F28H19.11, RPL14A
Cullin family, and DET1- and DDB1-associated protein 1: DDB1B, Q94C55_ARATH, DDA1, T6H20.60, F16J13.170
Transcription-coupled nucleotide-excision repair: F14P1.15, SWI2, ATCSA-1, F15G16.190, CHR8
Ubiquitin conjugating enzyme activity, and Ubiquitin domain: RPL40A, T18A20.4, UBQ13, F4IX20_ARATH, F4JAZ0_ARATH, PRT6, UBC17, F24L7.7, FAD4L2, UBQ4, UBC1, UBC15, UBC2, UBC3, UBC14, UBC4, UBC5, UBC6, RPS27AC, UBA2, UBA1, UBQ8, UBC7, UBC13, UPL3, UBC26, PRT1, Y2060_ARATH, RUB2, HUB1, UBC35, F12P19.7, HUB2, UBC38, UBC12, UBC27, UBC33, UBC18, RAD5A, UBC16, UBC36, PUB1, F4P12.350, SPA3, UBC32, UBC25, UPL4, UBC34, T11P11.3, DSK2A, UPL5, UEV1D
Ubiquitin conjugating enzyme activity, and Ubiquitin domain: RPL40A, UBQ13, PRT6, UBC17, F24L7.7, UBQ4, UBC1, UBC2, UBC3, UBC14, UBC4, UBC5, UBC6, RPS27AC, UBA2, UBA1, UBQ8, UBC7, UBC13, UPL3, UBC26, PRT1, Y2060_ARATH, RUB2, HUB1, UBC35, F12P19.7, HUB2, UBC38, UBC12, UBC27, UBC33, UBC18, RAD5A, UBC16, UBC36, PUB1, F4P12.350, SPA3, UBC32, UBC25, UPL4, UBC34, T11P11.3, DSK2A, UPL5, UEV1D
Ubiquitin conjugating enzyme activity, and Ubiquitin domain: RPL40A, UBQ13, PRT6, UBC17, F24L7.7, UBQ4, UBC14, UBC4, UBC5, UBC6, RPS27AC, UBA2, UBA1, UBQ8, UBC7, UBC13, UPL3, UBC26, PRT1, Y2060_ARATH, RUB2, UBC35, F12P19.7, UBC38, UBC12, UBC27, UBC33, UBC18, RAD5A, UBC16, UBC36, PUB1, SPA3, UBC32, UBC25, UPL4, UBC34, DSK2A, UPL5, UEV1D
Ubiquitin conjugating enzyme activity, and Ubiquitin domain: RPL40A, UBQ13, PRT6, UBC17, F24L7.7, UBQ4, UBC14, UBC4, UBC5, UBC6, RPS27AC, UBA2, UBA1, UBQ8, UBC7, UPL3, UBC26, PRT1, Y2060_ARATH, RUB2, F12P19.7, UBC38, UBC12, UBC27, UBC33, UBC18, UBC16, PUB1, SPA3, UBC32, UBC25, UPL4, UBC34, DSK2A, UPL5
Mixed, incl. Ubiquitin domain, and Ubiquitin-conjugating enzyme E2, catalytic domain homologues: RPL40A, UBQ13, PRT6, F24L7.7, UBQ4, UBC14, RPS27AC, UBA2, UBA1, UBQ8, UBC7, UPL3, PRT1, Y2060_ARATH, RUB2, F12P19.7, UBC38, UBC12, UBC27, PUB1, SPA3, UPL4, DSK2A, UPL5
Mixed, incl. Synthesis of active ubiquitin: roles of E1 and E2 enzymes, and HECT domain: RPL40A, UBQ13, PRT6, UBC14, RPS27AC, UBA2, UBA1, UBC7, UPL3, PRT1, Y2060_ARATH, RUB2, F12P19.7, UBC27, PUB1, SPA3, UPL4, DSK2A, UPL5
Synthesis of active ubiquitin: roles of E1 and E2 enzymes, and Ubiquitin-activating enzyme E1: RPL40A, UBC14, RPS27AC, UBA2, UBA1, UBC7, PRT1, F12P19.7, UBC27, SPA3, UPL5
Ubiquitin-activating enzyme E1, and Synthesis of active ubiquitin: roles of E1 and E2 enzymes: UBC14, UBA2, UBA1, UBC7, UBC27
Mixed, incl. E3 ubiquitin-protein ligase HECTD1/TRIP12-like, and Ubiquilin: PRT6, UPL3, Y2060_ARATH, PUB1, UPL4, DSK2A
Negative regulation of stomatal opening, and Synthesis of active ubiquitin: roles of E1 and E2 enzymes: UBC17, UBC4, UBC5, UBC6, UBC26, UBC33, UBC16, UBC32, UBC25, UBC34
Negative regulation of stomatal opening, and Protein K63-linked ubiquitination: UBC6, UBC26, UBC33, UBC32, UBC34
Protein K63-linked ubiquitination, and HIRAN domain: UBC13, UBC35, RAD5A, UBC36, UEV1D
Histone ubiquitination: UBC1, UBC2, UBC3, HUB1, HUB2
Proteasome: AT5G27607, PAC2, RPT5B, PAB1-2, PBB1, PAF2, PBD1, PAG1, PBE1, RPN8A, PAD2, PBD2, RPN13, RPN2A, PAA1, PAA2-2, PAC1, PAE1-2, PBC2, PAD1, PAF1, PBF1, PAE2-2, RPN1B, PBG1, PBB2, UBP7, RPN9B, PAB2-2, PBA1, RPN9A, RPN5B, RPN7, UBP6, RPT6B, RPT6A, RPN8B, RPN12B, RPN5A, PBE2, RPN3A, RPN6, RPN3B, RPN11, RPT4B, RPN2B, RPT5A, RPT4A, RPT3-2, RPN12A, RPN1A, RPT2B, RPT1B, RPT1A, F9M13.6, RPT2A, PBC1
Proteasome: PAC2, RPT5B, PAB1-2, PBB1, PAF2, PBD1, PAG1, PBE1, RPN8A, PAD2, PBD2, RPN13, RPN2A, PAA1, PAA2-2, PAC1, PAE1-2, PBC2, PAD1, PAF1, PBF1, PAE2-2, PBG1, PBB2, RPN9B, PAB2-2, PBA1, RPN9A, RPN5B, RPN7, RPT6B, RPT6A, RPN8B, RPN12B, RPN5A, PBE2, RPN3A, RPN6, RPN3B, RPN11, RPN2B, RPT5A, RPT4A, RPT3-2, RPN12A, RPN1A, RPT2B, RPT1B, RPT1A, F9M13.6, RPT2A, PBC1
Proteasome accessory complex: RPT5B, RPN8A, RPN13, RPN2A, RPN9B, RPN9A, RPN5B, RPN7, RPT6B, RPT6A, RPN8B, RPN12B, RPN5A, RPN3A, RPN6, RPN3B, RPN11, RPN2B, RPT5A, RPT3-2, RPN12A, RPN1A, RPT2B, RPT1B, RPT1A, F9M13.6, RPT2A
Proteasome accessory complex: RPT5B, RPN13, RPN9A, RPN7, RPT6B, RPN8B, RPN5A, RPN6, RPN11, RPN2B, RPT3-2, RPT2B, RPT1A, RPT2A
26S proteasome regulatory subunit P45-like, and Nuclear proteasome complex: RPN13, RPN7, RPN5A, RPT3-2, RPT1A, RPT2A
Mixed, incl. 26S Proteasome non-ATPase regulatory subunit 7/8, and 26S proteasome regulatory subunit RPN2, C-terminal: RPT5B, RPN8B, RPN6, RPN2B, RPT2B
Proteasome accessory complex: RPN8A, RPN2A, RPN5B, RPT6A, RPN3B, RPT5A
Proteasome core complex: PAC2, PAB1-2, PBB1, PAF2, PBD1, PAG1, PBE1, PAD2, PBD2, PAA1, PAA2-2, PAC1, PAE1-2, PBC2, PAD1, PAF1, PBF1, PAE2-2, PBG1, PBB2, PAB2-2, PBA1, PBE2, PBC1
Proteasome core complex: PAC2, PAB1-2, PAG1, PAD2, PBD2, PAA2-2, PAF1, PBB2, PBA1, PBC1
Proteasome B-type subunit, and Proteasome alpha-type subunit: PAB1-2, PAD2, PBD2, PBA1, PBC1
Proteasome subunit: PBB1, PAF2, PBD1, PBE1, PAA1, PAC1, PAD1, PBF1, PAE2-2, PBG1, PAB2-2
